Organism: Tolumonas osonensis. Proteins placed by automatic annotation (unreviewed entries).

Member: anhydro-N-acetylmuramic acid kinase (EC 2.7.1.170). Genes: anmK (HNR75_000178, A0A841GLD8)
  1,6-anhydro-N-acetyl-beta-muramate + ATP + H2O = N-acetyl-D-muramate 6-phosphate + ADP + H(+) [RHEA:24952]
Member: UDP-N-acetylmuramate L-alanyl-gamma-D-glutamyl-meso-2,6-diaminoheptanedioate ligase (EC 6.3.2.45). Genes: mpl (HNR75_001011, A0A841GB25)
  UDP-N-acetyl-alpha-D-muramate + L-alanyl-gamma-D-glutamyl-meso-2,6-diaminopimelate + ATP = UDP-N-acetyl-alpha-D-muramoyl-L-alanyl-gamma-D-glutamyl-meso-2,6-diaminopimelate + ADP + phosphate + H(+) [RHEA:29563]
Other members. Genes: nagZ (HNR75_000666, A0A841G6M7)

Pathway: peptidoglycan recycling (cell wall biogenesis) in Tolumonas osonensis.
